# Protein export - Ignicoccus islandicus
KEGG pathway iis03060
Organism: Ignicoccus islandicus (Prokaryotes > Archaea > Thermoproteota > Ignicoccus)
The steps and any description are KEGG's general ones. This genome's genes are matched to them by orthology.
Class: Genetic Information Processing > Folding, sorting and degradation

[Genes]
  EYM_00545: preprotein translocase subunit SecY [K03076]
  EYM_05880: signal recognition particle [K03106; EC 3.6.5.4]
  EYM_03385: signal recognition particle [K03110]
  EYM_03025: signal recognition particle [K03105]
  EYM_03215: hypothetical protein [K01551; EC 7.3.2.7, 7.3.-.-]
  EYM_03580: translocase [K03116]
  EYM_03575: hypothetical protein [K03118]
  EYM_06235: peptidase S26 [K13280; EC 3.4.21.89]
